Peptidoglycan biosynthesis in Pseudooceanicola batsensis HTCC2597

Class: Cell wall biogenesis. Proteins placed by automatic annotation (unreviewed entries).

Member: D-alanine--D-alanine ligase (EC 6.3.2.4). Genes: ddl (OB2597_16195, A3TZC1)
  2 D-alanine + ATP = D-alanyl-D-alanine + ADP + phosphate + H(+) [RHEA:11224]
Member: UDP-N-acetylmuramate dehydrogenase (EC 1.3.1.98). Genes: murB (OB2597_16190, A3TZC0)
  UDP-N-acetyl-alpha-D-muramate + NADP(+) = UDP-N-acetyl-3-O-(1-carboxyvinyl)-alpha-D-glucosamine + NADPH + H(+) [RHEA:12248]
Member: glutamate racemase (EC 5.1.1.3). Genes: murI (OB2597_01362, A3U2W5)
  L-glutamate = D-glutamate [RHEA:12813]
Member: UDP-N-acetylmuramoyl-L-alanine--D-glutamate ligase (EC 6.3.2.9). Genes: murD (OB2597_16160, A3TZB4)
  UDP-N-acetyl-alpha-D-muramoyl-L-alanine + D-glutamate + ATP = UDP-N-acetyl-alpha-D-muramoyl-L-alanyl-D-glutamate + ADP + phosphate + H(+) [RHEA:16429]
Member: UDP-N-acetylglucosamine 1-carboxyvinyltransferase (EC 2.5.1.7). Genes: murA (OB2597_05905, A3TT16)
  phosphoenolpyruvate + UDP-N-acetyl-alpha-D-glucosamine = UDP-N-acetyl-3-O-(1-carboxyvinyl)-alpha-D-glucosamine + phosphate [RHEA:18681]
Member: UDP-N-acetylmuramate--L-alanine ligase (EC 6.3.2.8). Genes: murC (OB2597_16180, A3TZB8)
  UDP-N-acetyl-alpha-D-muramate + L-alanine + ATP = UDP-N-acetyl-alpha-D-muramoyl-L-alanine + ADP + phosphate + H(+) [RHEA:23372]
Member: UDP-N-acetylmuramoyl-L-alanyl-D-glutamate--2,6-diaminopimelate ligase (EC 6.3.2.13). Genes: murE (OB2597_16145, A3TZB1)
  UDP-N-acetyl-alpha-D-muramoyl-L-alanyl-D-glutamate + meso-2,6-diaminopimelate + ATP = UDP-N-acetyl-alpha-D-muramoyl-L-alanyl-gamma-D-glutamyl-meso-2,6-diaminopimelate + ADP + phosphate + H(+) [RHEA:23676]
Member: peptidoglycan glycosyltransferase (EC 2.4.99.28). Genes: mrdB (OB2597_07280, A3TTU1), OB2597_10706 (A3TVR1), mtgA (OB2597_11946, A3TWF9), OB2597_14991 (A3U2G0)
  [GlcNAc-(1->4)-Mur2Ac(oyl-L-Ala-gamma-D-Glu-L-Lys-D-Ala-D-Ala)](n)-di-trans,octa-cis-undecaprenyl diphosphate + beta-D-GlcNAc-(1->4)-Mur2Ac(oyl-L-Ala-gamma-D-Glu-L-Lys-D-Ala-D-Ala)-di-trans,octa-cis-undecaprenyl diphosphate = [GlcNAc-(1->4)-Mur2Ac(oyl-L-Ala-gamma-D-Glu-L-Lys-D-Ala-D-Ala)](n+1)-di-trans,octa-cis-undecaprenyl diphosphate + di-trans,octa-cis-undecaprenyl diphosphate + H(+) [RHEA:23708]
Member: UDP-N-acetylmuramoyl-tripeptide--D-alanyl-D-alanine ligase (EC 6.3.2.10). Genes: murF (OB2597_16150, A3TZB2)
  D-alanyl-D-alanine + UDP-N-acetyl-alpha-D-muramoyl-L-alanyl-gamma-D-glutamyl-meso-2,6-diaminopimelate + ATP = UDP-N-acetyl-alpha-D-muramoyl-L-alanyl-gamma-D-glutamyl-meso-2,6-diaminopimeloyl-D-alanyl-D-alanine + ADP + phosphate + H(+) [RHEA:28374]
Member: phospho-N-acetylmuramoyl-pentapeptide-transferase (EC 2.7.8.13). Genes: mraY (OB2597_16155, A3TZB3)
  UDP-N-acetyl-alpha-D-muramoyl-L-alanyl-gamma-D-glutamyl-meso-2,6-diaminopimeloyl-D-alanyl-D-alanine + di-trans,octa-cis-undecaprenyl phosphate = di-trans,octa-cis-undecaprenyl diphospho-N-acetyl-alpha-D-muramoyl-L-alanyl-D-glutamyl-meso-2,6-diaminopimeloyl-D-alanyl-D-alanine + UMP [RHEA:28386]
Member: undecaprenyldiphospho-muramoylpentapeptide beta-N-acetylglucosaminyltransferase (EC 2.4.1.227). Genes: murG (OB2597_16175, A3TZB7)
  di-trans,octa-cis-undecaprenyl diphospho-N-acetyl-alpha-D-muramoyl-L-alanyl-D-glutamyl-meso-2,6-diaminopimeloyl-D-alanyl-D-alanine + UDP-N-acetyl-alpha-D-glucosamine = di-trans,octa-cis-undecaprenyl diphospho-[N-acetyl-alpha-D-glucosaminyl-(1->4)]-N-acetyl-alpha-D-muramoyl-L-alanyl-D-glutamyl-meso-2,6-diaminopimeloyl-D-alanyl-D-alanine + UDP + H(+) [RHEA:31227]
Other members. Genes: murJ (OB2597_07390, A3TTW3), OB2597_08499 (A3TUH2), OB2597_11516 (A3TW73), OB2597_12301 (A3TWN0), OB2597_12311 (A3TWN2), OB2597_02702 (A3TXD4), OB2597_15815 (A3TZ45), OB2597_14881 (A3U2D8), OB2597_16447 (A3U345), OB2597_16507 (A3U357), OB2597_16522 (A3U360), OB2597_16567 (A3U369), OB2597_03684 (A3U3S0)
